Organism: Homo sapiens

Components:
- ALOX5AP (Arachidonate 5-lipoxygenase-activating protein, UniProt P20292)
- FRA10AC1 (Protein FRA10AC1, UniProt Q70Z53)
- RHBDD1 (Rhomboid-related protein 4, UniProt Q8TEB9)

hu.MAP: huMAP3_05864.1
Evidence: machine learning method evidence used in automatic assertion (ECO:0008004)

Complex: Predicted complex ALOX5AP-FRA10AC1-RHBDD1
Complex Portal accession: CPX-17935